L-tryptophan biosynthesis in Candidatus Thiodictyon syntrophicum

Class: Amino-acid biosynthesis. Proteins placed by automatic annotation (unreviewed entries).

Sub-pathway: L-tryptophan from chorismate
Step 1 of 5: anthranilate synthase (EC 4.1.3.27). Genes: trpE (THSYN_22145, A0A2K8UCZ9)
  chorismate + L-glutamine = anthranilate + pyruvate + L-glutamate + H(+) [RHEA:21732]
Step 2 of 5: anthranilate phosphoribosyltransferase (EC 2.4.2.18). Genes: trpD (THSYN_26285, A0A2K8UF12)
  N-(5-phospho-beta-D-ribosyl)anthranilate + diphosphate = 5-phospho-alpha-D-ribose 1-diphosphate + anthranilate [RHEA:11768]
Step 3 of 5: phosphoribosylanthranilate isomerase (EC 5.3.1.24). Genes: trpF (THSYN_10815, A0A2K8U778)
  N-(5-phospho-beta-D-ribosyl)anthranilate = 1-(2-carboxyphenylamino)-1-deoxy-D-ribulose 5-phosphate [RHEA:21540]
Step 4 of 5: indole-3-glycerol-phosphate synthase (EC 4.1.1.48). Genes: trpC (THSYN_26280, A0A2K8UES6)
  1-(2-carboxyphenylamino)-1-deoxy-D-ribulose 5-phosphate + H(+) = (1S,2R)-1-C-(indol-3-yl)glycerol 3-phosphate + CO2 + H2O [RHEA:23476]
Step 5 of 5: tryptophan synthase (EC 4.2.1.20). Genes: trpB (THSYN_04185, A0A2K8U3T7), trpA (THSYN_10825, A0A2K8U713), trpB (THSYN_10820, A0A2K8UGL7)
  (1S,2R)-1-C-(indol-3-yl)glycerol 3-phosphate + L-serine = D-glyceraldehyde 3-phosphate + L-tryptophan + H2O [RHEA:10532]
